RNA degradation - Methanobacterium sp. BAmetb5
KEGG pathway meto03018
Organism: Methanobacterium sp. BAmetb5 (Prokaryotes > Archaea > Methanobacteriota > Methanobacterium)
Projected from a reference pathway through KEGG orthologs, so not all of it need apply to this organism.
Class: Genetic Information Processing > Folding, sorting and degradation

The correct processing, quality control and turnover of cellular RNA molecules are critical to many aspects in the expression of genetic information. In eukaryotes, two major pathways of mRNA decay exist and both pathways are initiated by poly(A) shortening of the mRNA. In the 5' to 3' pathway, this is followed by decapping which then permits the 5' to 3' exonucleolytic degradation of transcripts. In the 3' to 5' pathway, the exosome, a large multisubunit complex, plays a key role. The exosome exists in archaeal cells, too. In bacteria, endoribonuclease E, a key enzyme involved in RNA decay and processing, organizes a protein complex called degradosome. RNase E or R interacts with the phosphate-dependent exoribonuclease polynucleotide phosphorylase, DEAD-box helicases, and additional factors in the RNA-degrading complex.

Genes:
- CIT02_07885: RNA-binding protein [K07573]
- CIT02_04175: RNA-binding protein [K03679]
- CIT02_04165: RNA-binding protein [K12589]
- CIT02_04170: exosome complex exonuclease Rrp41 [K11600]
- eno (CIT02_00390): phosphopyruvate hydratase [K01689; EC 4.2.1.11]
- CIT02_04340: ATP-dependent RNA helicase [K05592; EC 5.6.2.7]
- CIT02_00425: ribonuclease J [K12574; EC 3.1.-.-]
- CIT02_01330: RNase J family beta-CASP ribonuclease [K12574; EC 3.1.-.-]
- CIT02_08055: molecular chaperone DnaK [K04043]
- CIT02_02075: thermosome subunit [K04077; EC 5.6.1.7]
- CIT02_03065: thermosome subunit [K04077; EC 5.6.1.7]
